One subsystem of 699041.3 (emmamglass/ProbioticsAndWomensHealth), a genome-scale metabolic model of Corynebacterium hindlerae: 19 reactions and 21 genes.
The model file names no subsystems; reactions are grouped by the subsystem or pathway that their identifiers have in BiGG, VMH, KEGG or MetaCyc, so a group may be only a fragment of its pathway.
Identifiers like cei:CEPID_01760 are KEGG genes, often of other species, which seem to stand in for this genome's matching genes.

- SHCHC → Succinylbenzoate + H2O in the cytosol. (1R,6R)-6-hydroxy-2-succinylcyclohexa-2,4-diene-1-carboxylate hydrolyase (2-succinylbenzoate-forming) (EC 4.2.1.113), encoded by cei:CEPID_01760.
- Succinylbenzoate + ATP + CoA → Succinylbenzoyl-CoA + PPi + AMP + H+ in the cytosol. O-Succinylbenzoate:CoA ligase (AMP-forming) (EC 6.2.1.26), encoded by cei:CEPID_01740.
- Succinylbenzoyl-CoA + H+ ⇌ H2O + 1,4-Dihydroxy-2-naphthoyl-CoA in the cytosol. Naphthoate Synthase (EC 4.1.3.36), encoded by cei:CEPID_01750.
- 1,4-Dihydroxy-2-naphthoyl-CoA + H2O → 1-4-Dihydroxy-2-naphthoate + CoA + H+ in the cytosol. 1,4-dihydroxy-2-naphthoyl-CoA hydrolase (EC 3.1.2.28), encoded by cei:CEPID_12255 or ceb:B0D95_08125 or chn:A605_07140.
- 1-4-Dihydroxy-2-naphthoate + Phytyl diphosphate → Demethylphylloquinone + CO2 + PPi + 2 H+ in the cytosol. rxn04673 (EC 2.5.1.-), encoded by cei:CEPID_01730.
- Demethylphylloquinone + S-Adenosyl-L-methionine → Vitamin K1 + S-Adenosyl-homocysteine + H+ in the cytosol. rxn04674 (EC 2.1.1.163), encoded by now:GBF35_28745 or nou:Natoc_2445 or cacn:RN83_09995 or cei:CEPID_01780 or ams:AMIS_2800.
- S-Adenosyl-L-methionine + 2-Polyprenyl-6-methoxy-1,4-benzoquinone ⇌ 2-Polyprenyl-3-methyl-6-methoxy-1,4-benzoquinone + S-Adenosyl-homocysteine + H+ in the cytosol. R08774 (EC 2.1.1.201), encoded by now:GBF35_28745 or nou:Natoc_2445 or cacn:RN83_09995 or cei:CEPID_01780 or ams:AMIS_2800.
- 2dmmq7 + S-Adenosyl-L-methionine ⇌ mql7 + S-Adenosyl-homocysteine + H+ in the cytosol. S-Adenosyl-L-Methione:Demethylmenaquinone Methyltransferase (EC 2.1.1.163), encoded by now:GBF35_28745 or nou:Natoc_2445 or cacn:RN83_09995 or cei:CEPID_01780 or ams:AMIS_2800.
- Demethylmenaquinol + S-Adenosyl-L-methionine ⇌ Menaquinol + S-Adenosyl-homocysteine + H+ in the cytosol. S-adenosyl-L-methione:demethylmenaquinol methyltransferase (EC 2.1.1.163), encoded by now:GBF35_28745 or nou:Natoc_2445 or cacn:RN83_09995 or cei:CEPID_01780 or ams:AMIS_2800.
- 2-Octaprenyl-3-methyl-5-hydroxy-6-methoxy-1,4-benzoquinone + S-Adenosyl-L-methionine ⇌ Ubiquinone-8 + S-Adenosyl-homocysteine + 3 H+ in the cytosol. R05614 (EC 2.1.1.64), encoded by cgl:NCgl1242.
- 2-Octaprenyl-6-hydroxyphenol + S-Adenosyl-L-methionine ⇌ 2-Octaprenyl-6-methoxyphenol + S-Adenosyl-homocysteine + H+ in the cytosol. S-Adenosyl-L-Methionine:3-(All-Trans-Octaprenyl)Benzene-1,2-Diol 2-O-Methyltransferase (EC 2.1.1.222), encoded by cgl:NCgl1242.
- 3-Polyprenylcatechol + S-Adenosyl-L-methionine ⇌ 2-Polyprenyl-6-methoxyphenol + S-Adenosyl-homocysteine + H+ in the cytosol. S-Adenosyl-L-Methionine:3-Polyprenylcatechol 1-O-Methyltransferase; (EC 2.1.1.-, 2.1.1.222), encoded by cgl:NCgl1242.
- 2-Polyprenyl-3-methyl-5-hydroxy-6-methoxy-1,4-benzoquinone + S-Adenosyl-L-methionine ⇌ S-Adenosyl-homocysteine + Q in the cytosol. R08781 (EC 2.1.1.114, 2.1.1.64), encoded by cgl:NCgl1242.
- NADH + H+ + mql7 ⇌ NAD + Menaquinol in the cytosol. Nadh:Menaquinone Oxidoreductase (EC 1.6.5.2), encoded by emg:BBD33_11400.
- 2-Octaprenyl-6-methoxy-1,4-benzoquinone + S-Adenosyl-L-methionine → 2-Octaprenyl-3-methyl-6-methoxy-1,4-benzoquinone + S-Adenosyl-homocysteine + H+ in the cytosol. rxn03397_c (EC 2.1.1.201), encoded by now:GBF35_28745 or nou:Natoc_2445 or cacn:RN83_09995 or cei:CEPID_01780 or ams:AMIS_2800.
- Chorismate ⇌ Isochorismate in the cytosol. Menf (EC 5.4.4.2, 5.4.99.6), encoded by cei:CEPID_05475.
- 2-Oxoglutarate + H+ + Isochorismate → 2-Succinyl-5-enolpyruvyl-6-hydroxy-3-cyclohexene-1-carboxylate + CO2 in the cytosol. Sephchc Synthase (EC 2.2.1.9), encoded by cei:CEPID_01765.
- L-Tyrosine + 2-Oxoglutarate ⇌ p-hydroxyphenylpyruvate + L-Glutamate in the cytosol. Tyrosine Transaminase (EC 2.6.1.1, 2.6.1.5, 2.6.1.57), encoded by cei:CEPID_09210 or pmut:DPM13_18890 or cei:CEPID_08775 or ccn:H924_08840.
- Dehypoxanthine futalosine → Cyclic de-hypoxanthine futalosine + 2 H+ in the cytosol. R08588 (EC 1.21.-.-), encoded by tts:Ththe16_1102.

Genes: cei:CEPID_12255, ceb:B0D95_08125, chn:A605_07140, cei:CEPID_01760, now:GBF35_28745, nou:Natoc_2445, cacn:RN83_09995, cei:CEPID_01780, ams:AMIS_2800, cei:CEPID_05475, cei:CEPID_09210, pmut:DPM13_18890, cei:CEPID_08775, ccn:H924_08840, cei:CEPID_01750, tts:Ththe16_1102, cei:CEPID_01740, cei:CEPID_01765, emg:BBD33_11400, cgl:NCgl1242, cei:CEPID_01730

Subsystem: Ubiquinone and other terpenoid-quinone biosynthesis